Organism: Bos taurus

Ligands in cell-cell communication lists:
FSTL1 (Follistatin-related protein 1): listed by ConnectomeDB2025; inferred from the human pair; PMID 35525270
MYOC (Myocilin): listed by ConnectomeDB2025; inferred from the human pair; PMID 19188438
NDP (Norrin): listed by ConnectomeDB2025; inferred from the human pair; PMID 15035989, 24186977
TSKU: listed by ConnectomeDB2025; inferred from the human pair; PMID 21856951
WNT1: listed by ConnectomeDB2025; inferred from the human pair; PMID 28733458
WNT10B: listed by ConnectomeDB2025; inferred from the human pair; PMID 27458145
WNT2 (Protein Wnt-2): listed by ConnectomeDB2025; inferred from the human pair; PMID 18302287
WNT2B: listed by ConnectomeDB2025; inferred from the human pair; PMID 21856951, 31359032
WNT3: listed by ConnectomeDB2025; inferred from the human pair; PMID 28733458
WNT3A: listed by ConnectomeDB2025; inferred from the human pair; PMID 25605717, 27458145, 28733458, 30304675
WNT4: listed by ConnectomeDB2025; inferred from the human pair; PMID 25605717
WNT5A: listed by ConnectomeDB2025; inferred from the human pair; PMID 10990458, 25605717, 27458145, 28546512
WNT5B: listed by ConnectomeDB2025; inferred from the human pair; PMID 25605717
WNT6: listed by ConnectomeDB2025; inferred from the human pair; PMID 31618077
WNT7A: listed by ConnectomeDB2025; inferred from the human pair; PMID 27458145, 30304675
WNT7B: listed by ConnectomeDB2025; inferred from the human pair; PMID 28733458
WNT8A: listed by ConnectomeDB2025; inferred from the human pair; PMID 28733458
WNT8B: listed by ConnectomeDB2025; inferred from the human pair; PMID 28733458
WNT9A: listed by ConnectomeDB2025; inferred from the human pair; PMID 28733458
WNT9B: listed by ConnectomeDB2025; inferred from the human pair; PMID 28733458

Receptor: FZD4